S-adenosylmethioninamine biosynthesis in Chaetomium globosum CBS 148.51

Class: Amine and polyamine biosynthesis. Proteins placed by automatic annotation (unreviewed entries).

Other members. Genes: CHGG_07512 (Q2GWZ2)
